RNA processing > RNA surveillance > exosome complex > EXO9 core complex > component RRP41
Spirodela polyrhiza, MapMan bin assignment (PLAZA 5.0)

Identifier: 16.4.1.1.2
Parent bin: RNA processing > RNA surveillance > exosome complex > EXO9 core complex

Genes assigned to this bin (1):
- Spipo24G0020700
